# Glyoxylate and dicarboxylate metabolism - Petaurus breviceps papuanus (sugar glider)
KEGG pathway pbrv00630
Organism: Petaurus breviceps papuanus (sugar glider) (Eukaryotes > Animals > Mammals > other Metatheria)
Derived from the reference map by orthology, which does not show that the pathway is active here.
Class: Metabolism > Carbohydrate metabolism

[Propanoyl-CoA metabolism, propanoyl-CoA => succinyl-CoA (module M00741, complete in this genome)]
1. Propanoyl-CoA => (S)-Methylmalonyl-CoA. ATP + Propanoyl-CoA + HCO3- <=> ADP + Orthophosphate + (S)-Methylmalonyl-CoA (R01859, EC 6.4.1.3). Catalysed by propionyl-CoA carboxylase alpha subunit: PCCA (138143025); propionyl-CoA carboxylase beta subunit: PCCB (138142851), 138142852.
2. (S)-Methylmalonyl-CoA => (R)-Methylmalonyl-CoA. (R)-Methylmalonyl-CoA <=> (S)-Methylmalonyl-CoA (R02765, EC 5.1.99.1). Catalysed by methylmalonyl-CoA/ethylmalonyl-CoA epimerase: MCEE (138169190).
3. (R)-Methylmalonyl-CoA <=> Succinyl-CoA (R00833, EC 5.4.99.2). Catalysed by methylmalonyl-CoA mutase: MMUT (138144508).

[Photorespiration (module M00532, partly present)]
1. D-Ribulose 1,5-bisphosphate => 2-Phosphoglycolate + 3-Phospho-D-glycerate. Reaction R03140. No gene is listed for this step.
2. 2-Phosphoglycolate => Glycolate. 2-Phosphoglycolate + H2O <=> Glycolate + Orthophosphate (R01334, EC 3.1.3.18). Catalysed by phosphoglycolate phosphatase: PGP (138142148).
3. Glycolate + Oxygen <=> Glyoxylate + Hydrogen peroxide (R00475, EC 1.1.3.15). Catalysed by (S)-2-hydroxy-acid oxidase: HAO1 (138141880), HAO2 (138162785).
4. Hydrogen peroxide => Oxygen. 2 Hydrogen peroxide <=> Oxygen + 2 H2O (R00009, EC 1.11.1.6). Catalysed by catalase: CAT (138163825).
5. From the product of step 3: Glyoxylate + L-Glutamate => 2-Oxoglutarate + Glycine. Glycine + 2-Oxoglutarate <=> Glyoxylate + L-Glutamate (R00372, EC 2.6.1.44). Catalysed by alanine-glyoxylate transaminase / (R)-3-amino-2-methylpropionate-pyruvate transaminase: AGXT2 (138167365); alanine-glyoxylate transaminase / serine-glyoxylate transaminase / serine-pyruvate transaminase: AGXT (138157832).
  Alternative to step 5: Glyoxylate => Glycine. L-Alanine + Glyoxylate <=> Pyruvate + Glycine (R00369, EC 2.6.1.44). Catalysed by alanine-glyoxylate transaminase / (R)-3-amino-2-methylpropionate-pyruvate transaminase: AGXT2; alanine-glyoxylate transaminase / serine-glyoxylate transaminase / serine-pyruvate transaminase: AGXT.
6. Glycine => L-Serine. 5,10-Methylenetetrahydrofolate + Glycine + H2O <=> Tetrahydrofolate + L-Serine (R00945, EC 2.1.2.1). Catalysed by glycine hydroxymethyltransferase: 138154988, SHMT1 (138161081).
7. L-Serine + Glyoxylate <=> Hydroxypyruvate + Glycine (R00588, EC 2.6.1.45). Catalysed by alanine-glyoxylate transaminase / serine-glyoxylate transaminase / serine-pyruvate transaminase: AGXT.
8. Hydroxypyruvate => D-Glycerate. D-Glycerate + NAD+ <=> Hydroxypyruvate + NADH + H+ (R01388, EC 1.1.1.81). Catalysed by glyoxylate/hydroxypyruvate reductase: GRHPR (138158920). Alternatively: D-Glycerate + NADP+ <=> Hydroxypyruvate + NADPH + H+ (R01392, EC 1.1.1.79, 1.1.1.81). Catalysed by glyoxylate/hydroxypyruvate reductase: GRHPR.
9. D-Glycerate => 3-Phospho-D-glycerate. Reaction R01514. No gene is listed for this step.
10. From the product of step 7: Glycine => Ammonia. Glycine + Tetrahydrofolate + NAD+ <=> 5,10-Methylenetetrahydrofolate + Ammonia + CO2 + NADH + H+ (R01221, EC 1.4.1.27). Catalysed by glycine cleavage system P protein (glycine dehydrogenase): GLDC (138163221); dihydrolipoyl dehydrogenase: DLD (138176256); glycine cleavage system T protein (aminomethyltransferase): AMT (138167106); glycine cleavage system H protein: GCSH (138149205).

[Glyoxylate cycle (module M00012, partly present)]
1. Acetyl-CoA + Oxaloacetate <=> Citrate. Citrate + CoA <=> Acetyl-CoA + H2O + Oxaloacetate (R00351, EC 2.3.3.1). Catalysed by citrate synthase: CS (138154553).
2. Citrate <=> cis-Aconitate. Citrate <=> cis-Aconitate + H2O (R01325, EC 4.2.1.3). Catalysed by aconitate hydratase: ACO1 (138163023), ACO2 (138169858).
3. cis-Aconitate <=> Isocitrate. Isocitrate <=> cis-Aconitate + H2O (R01900, EC 4.2.1.3). Catalysed by aconitate hydratase: ACO1, ACO2.
4. Isocitrate => Glyoxylate. Reaction R00479. No gene is listed for this step.
5. Acetyl-CoA + Glyoxylate => (S)-Malate. Reaction R00472 or R00473 then R10612. No gene is listed for this step.
6. (S)-Malate <=> Oxaloacetate. (S)-Malate + NAD+ <=> Oxaloacetate + NADH + H+ (R00342, EC 1.1.1.37). Catalysed by malate dehydrogenase: MDH1 (138146863); malate dehydrogenase: MDH2 (138162359).

[Further reactions]
  Acetyl-CoA => Acetoacetyl-CoA. 2 Acetyl-CoA <=> CoA + Acetoacetyl-CoA (R00238, EC 2.3.1.9). Catalysed by acetyl-CoA C-acetyltransferase: ACAT2 (138147789), ACAT1 (138155319).
  (2S)-Ethylmalonyl-CoA <=> (2R)-Ethylmalonyl-CoA (R09979, EC 5.1.99.1). Catalysed by methylmalonyl-CoA/ethylmalonyl-CoA epimerase: MCEE.
  Glycolate <=> Glyoxylate. Glycolate + NADP+ <=> Glyoxylate + NADPH + H+ (R00465, EC 1.1.1.79). Catalysed by glyoxylate/hydroxypyruvate reductase: GRHPR.
  L-Glutamate => L-Glutamine. ATP + L-Glutamate + Ammonia <=> ADP + Orthophosphate + L-Glutamine (R00253, EC 6.3.1.2). Catalysed by glutamine synthetase: GLUL (138150972).
  Hydroxypyruvate <=> 2-Hydroxy-3-oxopropanoate (R01394, EC 5.3.1.22). Catalysed by hydroxypyruvate isomerase: HYI (138169366).
  D-Glycerate => 2-Phospho-D-glycerate. D-Glycerate + ATP <=> 2-Phospho-D-glycerate + ADP (R08572, EC 2.7.1.165). Catalysed by glycerate 2-kinase: GLYCTK (138167016).
  Acetate => Acetyl-CoA. ATP + Acetate + CoA <=> AMP + Diphosphate + Acetyl-CoA (R00235, EC 6.2.1.1). Catalysed by acetyl-CoA synthetase: ACSS1 (138151942), ACSS2 (138153428).
  4-Hydroxy-2-oxoglutarate <=> Pyruvate + Glyoxylate (R00470, EC 4.1.3.16). Catalysed by 4-hydroxy-2-oxoglutarate aldolase: HOGA1 (138145523).
  N-Formylderivatives => Formate. L-Formylkynurenine + H2O <=> Formate + L-Kynurenine (R01959, EC 3.5.1.9). Catalysed by arylformamidase: AFMID (138152350).

[Modules complete in this genome]
  Propanoyl-CoA metabolism, propanoyl-CoA => succinyl-CoA (M00741)
  Glycine cleavage system (M00621)
